Phosphatidylglycerol biosynthesis in Chitinilyticum piscinae

Class: Phospholipid metabolism. Proteins placed by automatic annotation (unreviewed entries).

Sub-pathway: phosphatidylglycerol from CDP-diacylglycerol
Step 2 of 2: phosphatidylglycerophosphatase (EC 3.1.3.27). Genes: INR99_04855 (A0A8J7FFY5)
  a 1,2-diacyl-sn-glycero-3-phospho-(1'-sn-glycero-3'-phosphate) + H2O = a 1,2-diacyl-sn-glycero-3-phospho-(1'-sn-glycerol) + phosphate [RHEA:33751]
